Glutamate metabolism in Desulfatitalea tepidiphila S28bF
Subsystem of EMBL GEMs Desulfatitalea tepidiphila S28bF, a genome-scale metabolic model of Desulfatitalea tepidiphila S28bF. It holds 6 reactions and 7 genes.
The model file names no subsystems; reactions are grouped by the subsystem or pathway that their identifiers have in BiGG, VMH, KEGG or MetaCyc, so a group may be only a fragment of its pathway.

- ATP + L-Glutamate + Ammonium → ADP + L-Glutamine + H+ + Phosphate in the cytosol. Glutamine synthetase (EC 6.3.1.2), encoded by WP_054032894.1.
- L-Glutamine + H2O → L-Glutamate + Ammonium in the cytosol. Glutaminase (EC 6.3.5.5), encoded by WP_054033402.1.
- L-Glutamate + H+ → 4-Aminobutanoate + CO2 in the cytosol. Glutamate Decarboxylase (EC 4.1.1.15), encoded by WP_054030802.1.
- L-Glutamate + H2O + NAD+ → 2-Oxoglutarate + H+ + NADH + Ammonium in the cytosol. Glutamate dehydrogenase  NAD (EC 1.4.1.4), encoded by WP_054032161.1.
- L-Glutamate + H2O + NADP+ ⇌ 2-Oxoglutarate + H+ + NADPH + Ammonium in the cytosol. Glutamate dehydrogenase (NADP) (EC 1.4.1.4), encoded by WP_054032161.1 or WP_054033359.1.
- 2-Oxoglutarate + L-Glutamine + H+ + NADPH → 2 L-Glutamate + NADP+ in the cytosol. Glutamate synthase (NADPH) (EC 1.4.1.13), encoded by WP_054033669.1 and WP_054033671.1.

Genes: WP_054032894.1, WP_054030802.1, WP_054032161.1, WP_054033359.1, WP_054033402.1, WP_054033669.1, WP_054033671.1